# Chlorocyclohexane and chlorobenzene degradation - Panacibacter ginsenosidivorans
KEGG pathway pgin00361
Organism: Panacibacter ginsenosidivorans (Prokaryotes > Bacteria > Bacteroidota > Panacibacter)
Projected from a reference pathway through KEGG orthologs, so not all of it need apply to this organism.
Class: Metabolism > Xenobiotics biodegradation and metabolism

Reactions
* 2,5-Dichloro-carboxymethylenebut-2-en-4-olide => 2,5-Dichloro-4-oxohex-2-enedioate. 2,5-Dichloro-carboxymethylenebut-2-en-4-olide + H2O <=> 2,5-Dichloro-4-oxohex-2-enedioate (R06835, EC 3.1.1.45). Catalysed by carboxymethylenebutenolidase: FRZ67_14110.
* Chloroacetic acid => Glycolate. Chloroacetic acid + H2O <=> Glycolate + Hydrochloric acid (R05287, EC 3.8.1.2). Catalysed by 2-haloacid dehalogenase: FRZ67_10000.
* cis-2-Chloro-4-carboxymethylenebut-2-en-1,4-olide => 2-Chloromaleylacetate. cis-2-Chloro-4-carboxymethylenebut-2-en-1,4-olide + H2O <=> 2-Chloromaleylacetate (R05511, EC 3.1.1.45). Catalysed by carboxymethylenebutenolidase: FRZ67_14110.
* trans-4-Carboxymethylenebut-2-en-4-olide => 2-Maleylacetate. trans-4-Carboxymethylenebut-2-en-4-olide + H2O <=> 2-Maleylacetate (R06838, EC 3.1.1.45). Catalysed by carboxymethylenebutenolidase: FRZ67_14110.
* cis-4-Carboxymethylenebut-2-en-4-olide => 2-Maleylacetate. cis-4-Carboxymethylenebut-2-en-4-olide + H2O <=> 2-Maleylacetate (R03893, EC 3.1.1.45). Catalysed by carboxymethylenebutenolidase: FRZ67_14110.
* Protoanemonin => cis-Acetylacrylate. Protoanemonin + H2O <=> cis-Acetylacrylate (R05510, EC 3.1.1.45). Catalysed by carboxymethylenebutenolidase: FRZ67_14110.
* 2,3,5-Trichlorodienelactone => 2,3,5-Trichloromaleylacetate. 2,3,5-Trichlorodienelactone + H2O <=> 2,3,5-Trichloromaleylacetate (R09136, EC 3.1.1.45). Catalysed by carboxymethylenebutenolidase: FRZ67_14110.
